Organism: Defluviicoccus vanus. Proteins placed by automatic annotation (unreviewed entries).

Sub-pathway: ADP-L-glycero-beta-D-manno-heptose from D-glycero-beta-D-manno-heptose 7-phosphate
Step 3 of 4: D-glycero-beta-D-manno-heptose 1-phosphate adenylyltransferase (EC 2.7.7.70); D-glycero-beta-D-manno-heptose-7-phosphate kinase (EC 2.7.1.167). Genes: rfaE1 (HQ394_12705, A0A7H1N2U9)
  D-glycero-beta-D-manno-heptose 1-phosphate + ATP + H(+) = ADP-D-glycero-beta-D-manno-heptose + diphosphate [RHEA:27465]
  D-glycero-beta-D-manno-heptose 7-phosphate + ATP = D-glycero-beta-D-manno-heptose 1,7-bisphosphate + ADP + H(+) [RHEA:27473]

Pathway: ADP-L-glycero-beta-D-manno-heptose biosynthesis (nucleotide-sugar biosynthesis) in Defluviicoccus vanus.
